A KEGG organism pathway
Organism: Paenibacillus naphthalenovorans (Prokaryotes > Bacteria > Bacilli > Paenibacillus)
Projected from a reference pathway through KEGG orthologs, so not all of it need apply to this organism.

Reaction sequence 1 (genes listed for only part of it)
Step 1: Catechol => 2-Hydroxymuconate semialdehyde. Catechol + Oxygen <=> 2-Hydroxymuconate semialdehyde (R00816, EC 1.13.11.2). Catalysed by catechol 2,3-dioxygenase: IJ22_35300.
Step 2: 2-Hydroxymuconate semialdehyde => 2-Hydroxymuconate. 2-Hydroxymuconate semialdehyde + NAD+ + H2O <=> 2-Hydroxymuconate + NADH + H+ (R02762, EC 1.2.1.85). Catalysed by aminomuconate-semialdehyde/2-hydroxymuconate-6-semialdehyde dehydrogenase: IJ22_00660.
Step 3: 2-Hydroxymuconate <=> gamma-Oxalocrotonate (R03966, EC 5.3.2.6). Catalysed by 4-oxalocrotonate tautomerase: IJ22_00710, IJ22_08880, IJ22_27210.
Step 4: gamma-Oxalocrotonate => 2-Hydroxy-2,4-pentadienoate. gamma-Oxalocrotonate <=> 2-Hydroxy-2,4-pentadienoate + CO2 (R02602, EC 4.1.1.77). Catalysed by 2-oxo-3-hexenedioate decarboxylase: IJ22_00700, IJ22_32390, IJ22_48600.
Alternative to steps 2-4: 2-Hydroxymuconate semialdehyde => 2-Hydroxy-2,4-pentadienoate. 2-Hydroxy-2,4-pentadienoate + Formate <=> 2-Hydroxymuconate semialdehyde + H2O (R02604, EC 3.7.1.9). Catalysed by 2-hydroxymuconate-semialdehyde hydrolase: IJ22_06980, IJ22_48610.
Step 5: 2-Hydroxy-2,4-pentadienoate => 4-Hydroxy-2-oxopentanoate. 2-Hydroxy-2,4-pentadienoate + H2O <=> 4-Hydroxy-2-oxopentanoate (R02601, EC 4.2.1.80). Catalysed by 2-keto-4-pentenoate hydratase: IJ22_00670, IJ22_32400, IJ22_35290, IJ22_48570.
Step 6: 4-Hydroxy-2-oxopentanoate => Pyruvate + Acetaldehyde. Acetaldehyde + Pyruvate <=> 4-Hydroxy-2-oxopentanoate (R00750, EC 4.1.3.39). Catalysed by 4-hydroxy 2-oxovalerate aldolase: IJ22_00690, IJ22_35270, IJ22_39360, IJ22_48590.
Step 7: Acetaldehyde <=> Acetyl-CoA. Acetaldehyde + CoA + NAD+ <=> Acetyl-CoA + NADH + H+ (R00228, EC 1.2.1.10). Catalysed by acetaldehyde dehydrogenase: IJ22_00680, IJ22_35280, IJ22_48580.
Step 8: New starting compound: 4-Methylcatechol => 2-Hydroxy-5-methyl-cis,cis-muconic semialdehyde. 4-Methylcatechol + Oxygen <=> 2-Hydroxy-5-methyl-cis,cis-muconic semialdehyde (R05295, EC 1.13.11.2). Catalysed by catechol 2,3-dioxygenase: IJ22_35300.
Step 9: 2-Hydroxy-5-methyl-cis,cis-muconic semialdehyde => 2-Hydroxy-5-methyl-cis,cis-muconate. 2-Hydroxy-5-methyl-cis,cis-muconic semialdehyde + NAD+ + H2O <=> 2-Hydroxy-5-methyl-cis,cis-muconate + NADH + H+ (R05353, EC 1.2.1.85). Catalysed by aminomuconate-semialdehyde/2-hydroxymuconate-6-semialdehyde dehydrogenase: IJ22_00660.
Step 10: 2-Hydroxy-5-methyl-cis,cis-muconate <=> 2-Oxo-5-methyl-cis-muconate (R05389, EC 5.3.2.6). Catalysed by 4-oxalocrotonate tautomerase: IJ22_00710, IJ22_08880, IJ22_27210.
Step 11: 2-Oxo-5-methyl-cis-muconate => 2-Hydroxy-cis-hex-2,4-dienoate. 2-Oxo-5-methyl-cis-muconate <=> 2-Hydroxy-cis-hex-2,4-dienoate + CO2 (R05374, EC 4.1.1.77). Catalysed by 2-oxo-3-hexenedioate decarboxylase: IJ22_00700, IJ22_32390, IJ22_48600.
Alternative to steps 9-11: 2-Hydroxy-5-methyl-cis,cis-muconic semialdehyde => 2-Hydroxy-cis-hex-2,4-dienoate. 2-Hydroxy-5-methyl-cis,cis-muconic semialdehyde + H2O <=> Formate + 2-Hydroxy-cis-hex-2,4-dienoate (R05865, EC 3.7.1.9). Catalysed by 2-hydroxymuconate-semialdehyde hydrolase: IJ22_06980, IJ22_48610.
Step 12: 2-Hydroxy-cis-hex-2,4-dienoate => 4-Hydroxy-2-oxohexanoic acid. Reaction R05864. No gene is listed for this step.
Step 13: 4-Hydroxy-2-oxohexanoic acid => Pyruvate + Propanal. Reaction R05298. No gene is listed for this step.
Step 14: Propanal => Propanoyl-CoA. Reaction R09097. No gene is listed for this step.

Further reactions
Cyclohexa-1,5-diene-1-carbonyl-CoA <=> 6-Hydroxycyclohex-1-ene-1-carbonyl-CoA. Cyclohexa-1,5-diene-1-carbonyl-CoA + H2O <=> 6-Hydroxycyclohex-1-ene-1-carbonyl-CoA (R05597, EC 4.2.1.100). Catalysed by cyclohexa-1,5-dienecarbonyl-CoA hydratase: IJ22_33340.
2-Oxo-2,3-dihydrofuran-5-acetate => 3-Oxoadipate. 2-Oxo-2,3-dihydrofuran-5-acetate + H2O <=> 3-Oxoadipate (R02991, EC 3.1.1.24). Catalysed by 3-oxoadipate enol-lactonase: IJ22_33120.
Cyclohexane-1-carboxylate => trans-4-Hydroxycyclohexanecarboxylate. Cyclohexane-1-carboxylate + 2 Reduced ferredoxin + Oxygen + 2 H+ <=> trans-4-Hydroxycyclohexanecarboxylate + 2 Oxidized ferredoxin + H2O (R13327, EC 1.14.15.40). Catalysed by ferredoxin, 2Fe-2S: IJ22_23190.
3-Oxoadipyl-CoA => Succinyl-CoA + Acetyl-CoA. Succinyl-CoA + Acetyl-CoA <=> CoA + 3-Oxoadipyl-CoA (R00829, EC 2.3.1.16). Catalysed by acetyl-CoA acyltransferase: IJ22_36080.
2-Carboxy-2,5-dihydro-5-oxofuran-2-acetate <=> 2-Oxo-2,3-dihydrofuran-5-acetate. 2-Carboxy-2,5-dihydro-5-oxofuran-2-acetate <=> 2-Oxo-2,3-dihydrofuran-5-acetate + CO2 (R03470, EC 4.1.1.44). Catalysed by 4-carboxymuconolactone decarboxylase: IJ22_50170.
Parapyruvate => Pyruvate. Parapyruvate <=> 2 Pyruvate (R00008, EC 4.1.3.17). Catalysed by 4-hydroxy-4-methyl-2-oxoglutarate aldolase: IJ22_07380, IJ22_16040, IJ22_25690.
4-Hydroxybenzoate <=> 3,4-Dihydroxybenzoate. 4-Hydroxybenzoate + Oxygen + NADPH + H+ <=> 3,4-Dihydroxybenzoate + NADP+ + H2O (R01298, EC 1.14.13.2). Catalysed by p-hydroxybenzoate 3-monooxygenase: IJ22_00640.
4-Hydroxybenzoyl-CoA => 4-Hydroxybenzoate. 4-Hydroxybenzoyl-CoA + H2O <=> 4-Hydroxybenzoate + CoA (R01301, EC 3.1.2.23). Catalysed by 4-hydroxybenzoyl-CoA thioesterase: IJ22_51850.
3-Hydroxypimeloyl-CoA => 3-Oxopimeloyl-CoA. 3-Hydroxypimeloyl-CoA + NAD+ <=> 3-Oxopimeloyl-CoA + NADH + H+ (R05305, EC 1.1.1.35). Catalysed by 3-hydroxyacyl-CoA dehydrogenase: IJ22_36090.
3-Oxopimeloyl-CoA => Glutaryl-CoA. 3-Oxopimeloyl-CoA + CoA <=> Glutaryl-CoA + Acetyl-CoA (R05586, EC 2.3.1.16). Catalysed by acetyl-CoA acyltransferase: IJ22_36080.
(S)-3-Hydroxybutanoyl-CoA => Acetoacetyl-CoA. (S)-3-Hydroxybutanoyl-CoA + NADP+ <=> Acetoacetyl-CoA + NADPH + H+ (R01976, EC 1.1.1.157). Catalysed by 3-hydroxybutyryl-CoA dehydrogenase: IJ22_10450, IJ22_14500, IJ22_22160, IJ22_33200, IJ22_33210, IJ22_51930.
Acetoacetyl-CoA => Acetyl-CoA. 2 Acetyl-CoA <=> CoA + Acetoacetyl-CoA (R00238, EC 2.3.1.16, 2.3.1.9). Catalysed by acetyl-CoA C-acetyltransferase: IJ22_22280, IJ22_26970; acetyl-CoA acyltransferase: IJ22_36080.
2,3-Dihydroxybenzoate => 3-Carboxy-2-hydroxymuconate semialdehyde. 2,3-Dihydroxybenzoate + Oxygen <=> 3-Carboxy-2-hydroxymuconate semialdehyde (R01507, EC 1.13.11.14). Catalysed by 2,3-dihydroxy-p-cumate/2,3-dihydroxybenzoate 3,4-dioxygenase: IJ22_32360.
3-Hydroxybenzoate => 2,5-Dihydroxybenzoate. 3-Hydroxybenzoate + Oxygen + NADH + H+ <=> 2,5-Dihydroxybenzoate + NAD+ + H2O (R02589, EC 1.14.13.24). Catalysed by 3-hydroxybenzoate 6-monooxygenase: IJ22_26140, IJ22_51690.
(1E)-4-Oxobut-1-ene-1,2,4-tricarboxylate => 4-Carboxy-4-hydroxy-2-oxoadipate. 4-Carboxy-4-hydroxy-2-oxoadipate <=> (1E)-4-Oxobut-1-ene-1,2,4-tricarboxylate + H2O (R04478, EC 4.2.1.83). Catalysed by 4-oxalomesaconate hydratase: IJ22_07370.
4-Carboxy-4-hydroxy-2-oxoadipate <=> Oxaloacetate + Pyruvate (R00350, EC 4.1.3.17). Catalysed by 4-hydroxy-4-methyl-2-oxoglutarate aldolase: IJ22_07380, IJ22_16040, IJ22_25690.
3-Sulfocatechol => 2-Hydroxymuconate. 3-Sulfocatechol + Oxygen + H2O <=> 2-Hydroxymuconate + Sulfite (R07795, EC 1.13.11.2). Catalysed by catechol 2,3-dioxygenase: IJ22_35300.

The pathway described above: Benzoate degradation - Paenibacillus naphthalenovorans
KEGG pathway pnp00362
Class: Metabolism > Xenobiotics biodegradation and metabolism

Modules complete in this genome
Catechol meta-cleavage, catechol => acetyl-CoA / 4-methylcatechol => propanoyl-CoA (M00569)
